MapMan bin: Photosynthesis > calvin cycle > ribulose-1,5-bisphosphat carboxylase/oxygenase (RuBisCo) activity
Species: Anthoceros agrestis
Database: MapMan bin assignment (PLAZA 5.0)
Identifier: 1.2.1
Parent bin: Photosynthesis > calvin cycle
Child terms with annotated genes: Photosynthesis > calvin cycle > ribulose-1,5-bisphosphat carboxylase/oxygenase (RuBisCo) activity > RuBisCo heterodimer (5); Photosynthesis > calvin cycle > ribulose-1,5-bisphosphat carboxylase/oxygenase (RuBisCo) activity > RuBisCo assembly (9); Photosynthesis > calvin cycle > ribulose-1,5-bisphosphat carboxylase/oxygenase (RuBisCo) activity > RuBisCo regulation (7)

Photosynthesis > calvin cycle > ribulose-1,5-bisphosphat carboxylase/oxygenase (RuBisCo) activity > RuBisCo heterodimer (5):
AagrBONN_evm.TU.Sc2ySwM_344.2836, AagrBONN_evm.TU.Sc2ySwM_344.2064, AagrBONN_evm.TU.Sc2ySwM_344.4068, AagrBONN_evm.TU.Sc2ySwM_340.261, AagrBONN_evm.TU.Sc2ySwM_117.3163

Photosynthesis > calvin cycle > ribulose-1,5-bisphosphat carboxylase/oxygenase (RuBisCo) activity > RuBisCo assembly (9):
AagrBONN_evm.TU.Sc2ySwM_117.2749, AagrBONN_evm.TU.Sc2ySwM_117.3173, AagrBONN_evm.TU.Sc2ySwM_117.3656, AagrBONN_evm.TU.Sc2ySwM_117.503, AagrBONN_evm.TU.Sc2ySwM_228.2147, AagrBONN_evm.TU.Sc2ySwM_228.3126, AagrBONN_evm.TU.Sc2ySwM_228.3628, AagrBONN_evm.TU.Sc2ySwM_228.3832, AagrBONN_evm.TU.Sc2ySwM_362.1594

Photosynthesis > calvin cycle > ribulose-1,5-bisphosphat carboxylase/oxygenase (RuBisCo) activity > RuBisCo regulation (7):
AagrBONN_evm.TU.Sc2ySwM_228.2416, AagrBONN_evm.TU.Sc2ySwM_344.4827, AagrBONN_evm.TU.Sc2ySwM_228.2051, AagrBONN_evm.TU.Sc2ySwM_228.855, AagrBONN_evm.TU.Sc2ySwM_344.5096, AagrBONN_evm.TU.Sc2ySwM_368.2291, AagrBONN_evm.TU.Sc2ySwM_362.2434
